# Sulfur metabolism - Lactobacillus gallinarum
KEGG pathway lgl00920
Organism: Lactobacillus gallinarum (Prokaryotes > Bacteria > Bacilli > Lactobacillus)
Genes are placed on KEGG's reference pathway by orthology. The organism may not use every step.
Class: Metabolism > Energy metabolism

Sulfur is an essential element for life and the metabolism of organic sulfur compounds plays an important role in the global sulfur cycle. Sulfur occurs in various oxidation states ranging from +6 in sulfate to -2 in sulfide (H2S). Sulfate reduction can occur in both an energy consuming assimilatory pathway and an energy producing dissimilatory pathway. The assimilatory pathway, which is found in a wide range of organisms, produces reduced sulfur compounds for the biosynthesis of S-containing amino acids and does not lead to direct excretion of sulfide. In the dissimilatory pathway, which is restricted to obligatory anaerobic bacterial and archaeal lineages, sulfate (or sulfur) is the terminal electron acceptor of the respiratory chain producing large quantities of inorganic sulfide. Both pathways start from the activation of sulfate by reaction with ATP to form adenylyl sulfate (APS). In the assimilatory pathway APS is converted to 3'-phosphoadenylyl sulfate (PAPS) and then reduced to sulfite, and sulfite is further reduced to sulfide by the assimilatory sulfite reductase. In the dissimilatory pathway APS is directly reduced to sulfite, and sulfite is further reduced to sulfide by the dissimilatory sulfite reductase. The capacity for oxidation of sulfur is quite widespread among bacteria and archaea, comprising phototrophs and chemolithoautotrophs. The SOX (sulfur-oxidation) system is a well-known sulfur oxidation pathway and is found in both photosynthetic and non-photosynthetic sulfur-oxidizing bacteria. Green sulfur bacteria and purple sulfur bacteria carry out anoxygenic photosynthesis with reduced sulfur compounds such as sulfide and elemental sulfur, as well as thiosulfate (in some species with the SOX system), as the electron donor for photoautotrophic growth. In some chemolithoautotrophic sulfur oxidizers (such as Thiobacillus denitrificans), it has been suggested that dissimilatory sulfur reduction enzymes operate in the reverse direction, forming a sulfur oxidation pathway from sulfite to APS and then to sulfate.

Cysteine biosynthesis, serine => cysteine (module M00021, complete in this genome):
(1) L-Serine => O-Acetyl-L-serine. L-Serine + Acetyl-CoA <=> O-Acetyl-L-serine + CoA (R00586, EC 2.3.1.30). Catalysed by serine O-acetyltransferase: AO203_04575; serine O-acetyltransferase: AO203_09895.
(2) O-Acetyl-L-serine + Hydrogen sulfide => L-Cysteine. O-Acetyl-L-serine + Hydrogen sulfide <=> L-Cysteine + Acetate (R00897, EC 2.5.1.47). Catalysed by cysteine synthase: AO203_04585, AO203_09900.

Further reactions:
* 3'-Phosphoadenylyl sulfate => Adenylyl sulfate. 3'-Phosphoadenylyl sulfate + H2O <=> Adenylyl sulfate + Orthophosphate (R00508, EC 3.1.3.7). Catalysed by bifunctional oligoribonuclease and PAP phosphatase NrnA: AO203_00800.

Compounds on the reference map, across all species:
Acetate; Succinate; 3'-Phosphoadenylyl sulfate; Adenosine 3',5'-bisphosphate; Sulfate; L-Serine; Acetaldehyde; Sulfur; Sulfite; L-Cysteine; L-Homocysteine; Adenylyl sulfate; Taurine; L-Homoserine; Hydrogen sulfide; Thiosulfate; Methanethiol; Dimethyl sulfide; O-Acetyl-L-serine; O-Succinyl-L-homoserine; Trithionate; Tetrathionate; 2-(Methylthio)ethanesulfonate; S,S-Dimethyl-beta-propiothetin; 3-(Methylthio)propanoate; Dimethyl sulfone; Dimethyl sulfoxide; Methanesulfonic acid; Alkanesulfonate; S-Sulfanylglutathione; Polysulfide; 3-(Methylthio)propanoyl-CoA; 3-(Methylthio)acryloyl-CoA; Protein-trisulfide

Modules complete in this genome:
* Cysteine biosynthesis, serine => cysteine (M00021)

Related pathways:
* Glycine, serine and threonine metabolism; Cysteine and methionine metabolism; Methane metabolism; Carbon fixation pathways in prokaryotes
